Organism: Rattus norvegicus (translated from human by orthology)

Regulation collected from pathway and interaction resources:
1. Binding partners, no direction known: Def6 [HINT, HuRI; PMID 33961781]; Tead4 [HINT, HuRI; PMID 26871637]; Tle5 [HuRI, InnateDB; PMID 25416956]

Target: Homez
Identifier: A0A8I6ABU6